Oxidative phosphorylation in Dufourea novaeangliae

Class: Energy metabolism. Proteins placed by automatic annotation (unreviewed entries).

Other members. Genes: WN55_05298 (A0A154NXS9), WN55_07342 (A0A154P2K3), WN55_10199 (A0A154P588)
